(R)-pantothenate biosynthesis in Marivirga tractuosa DSM 4126

Class: Cofactor biosynthesis. Proteins placed by automatic annotation (unreviewed entries).

Sub-pathway: (R)-pantoate from 3-methyl-2-oxobutanoate
Step 1 of 2: 3-methyl-2-oxobutanoate hydroxymethyltransferase (EC 2.1.2.11). Genes: panB (Ftrac_3555, E4TNZ1)
  (6R)-5,10-methylene-5,6,7,8-tetrahydrofolate + 3-methyl-2-oxobutanoate + H2O = 2-dehydropantoate + (6S)-5,6,7,8-tetrahydrofolate [RHEA:11824]
Step 2 of 2: 2-dehydropantoate 2-reductase (EC 1.1.1.169). Genes: Ftrac_2458 (E4TN22)
  (R)-pantoate + NADP(+) = 2-dehydropantoate + NADPH + H(+) [RHEA:16233]

Sub-pathway: beta-alanine from L-aspartate
Step 1 of 1: aspartate 1-decarboxylase (EC 4.1.1.11). Genes: panD (Ftrac_2049, E4TUB6)
  L-aspartate + H(+) = beta-alanine + CO2 [RHEA:19497]

Sub-pathway: (R)-pantothenate from (R)-pantoate and beta-alanine
Step 1 of 1: pantoate--beta-alanine ligase (AMP-forming) (EC 6.3.2.1). Genes: panC (Ftrac_2050, E4TUB7)
  (R)-pantoate + beta-alanine + ATP = (R)-pantothenate + AMP + diphosphate + H(+) [RHEA:10912]
